A KEGG organism pathway
Organism: Saimiri boliviensis boliviensis (Bolivian squirrel monkey) (Eukaryotes > Animals > Mammals > Primates)
Projected from a reference pathway through KEGG orthologs, so not all of it need apply to this organism.

## Interactions and regulation (reference wiring, genes placed by orthology)
* Angiotensin (1-7) activates MAS1.
* Alamandine activates MRGPRD.
* REN activates ATP6AP2.
* Angiotensin II activates AGTR2 and AGTR1.
* Angiotensin A activates AGTR2 and AGTR1.
* Angiotensin IV activates LNPEP.
* Angiotensin III activates AGTR2 and AGTR1.

## Genes
* LNPEP (101040288): leucyl-cystinyl aminopeptidase isoform X1 [K01257; EC 3.4.11.3]
* ACE (101052117): angiotensin-converting enzyme isoform X1 [K01283; EC 3.4.15.1]
* PRCP (101028738): lysosomal Pro-X carboxypeptidase isoform X1 [K01285; EC 3.4.16.2]
* CTSG (101051891): cathepsin G [K01319; EC 3.4.21.20]
* PREP (101032878): prolyl endopeptidase [K01322; EC 3.4.21.26]
* KLK1 (101045013): kallikrein-1 [K01325; EC 3.4.21.35]
* 101045648: kallikrein-2 isoform X1 [K01325; EC 3.4.21.35]
* CMA1 (101040749): chymase [K01329; EC 3.4.21.39]
* REN (101036357): renin [K01380; EC 3.4.23.15]
* MME (101046081): neprilysin isoform X2 [K01389; EC 3.4.24.11]
* THOP1 (101028985): thimet oligopeptidase [K01392; EC 3.4.24.15]
* NLN (101035872): neurolysin, mitochondrial isoform X1 [K01393; EC 3.4.24.16]
* AGTR1 (101037991): type-1 angiotensin II receptor [K04166]
* AGTR2 (101040796): angiotensin II receptor type 2 [K04167]
* MAS1 (101054295): proto-oncogene Mas [K04303]
* MRGPRD (101050187): Mas-related G protein-coupled receptor member D [K08392]
* CPA3 (101037345): LOW QUALITY PROTEIN: mast cell carboxypeptidase A [K08780; EC 3.4.17.1]
* ACE2 (101045190): angiotensin-converting enzyme 2 [K09708; EC 3.4.17.23]
* AGT (101040311): angiotensinogen [K09821]
* ANPEP (101037850): aminopeptidase N [K11140; EC 3.4.11.2]
* ENPEP (101043962): glutamyl aminopeptidase [K11141; EC 3.4.11.7]
* CTSA (101033824): lysosomal protective protein [K13289; EC 3.4.16.5]
* ATP6AP2 (101046482): renin receptor [K19514]

Name of this pathway: Renin-angiotensin system - Saimiri boliviensis boliviensis (Bolivian squirrel monkey)
KEGG pathway sbq04614
Class: Organismal Systems > Endocrine system
